Thecc1EG005179 targets
Theobroma cacao, PlantRegMap

Method: promoter scan with the factor's binding motif, no further support

Genes with the motif in their promoter (462):
Thecc1EG031814, Thecc1EG037447, Thecc1EG043087, Thecc1EG031801, Thecc1EG004358, Thecc1EG040285, Thecc1EG025640, Thecc1EG032644, Thecc1EG003333, Thecc1EG020553, Thecc1EG010881, Thecc1EG029787, Thecc1EG043089, Thecc1EG041093, Thecc1EG040701, Thecc1EG030104, Thecc1EG042818, Thecc1EG038352, Thecc1EG020831, Thecc1EG015180, Thecc1EG047011, Thecc1EG026756, Thecc1EG042116, Thecc1EG038078, Thecc1EG001033,
Thecc1EG041420, Thecc1EG011023, Thecc1EG031674, Thecc1EG000158, Thecc1EG036848, Thecc1EG026163, Thecc1EG006788, Thecc1EG026393, Thecc1EG030734, Thecc1EG025509, Thecc1EG037981, Thecc1EG005873, Thecc1EG026724, Thecc1EG025733, Thecc1EG016016, Thecc1EG030258, Thecc1EG029606, Thecc1EG021001, Thecc1EG006911, Thecc1EG043631, Thecc1EG010541, Thecc1EG016367, Thecc1EG005125, Thecc1EG014799, Thecc1EG005122,
Thecc1EG010723, Thecc1EG013899, Thecc1EG014225, Thecc1EG002747, Thecc1EG038592, Thecc1EG018651, Thecc1EG031888, Thecc1EG014204, Thecc1EG034782, Thecc1EG006468, Thecc1EG020721, Thecc1EG046803, Thecc1EG004627, Thecc1EG000334, Thecc1EG016357, Thecc1EG014497, Thecc1EG030406, Thecc1EG011693, Thecc1EG046819, Thecc1EG012360, Thecc1EG026071, Thecc1EG037393, Thecc1EG003939, Thecc1EG026658, Thecc1EG030157,
Thecc1EG001402, Thecc1EG044423, Thecc1EG007804, Thecc1EG015106, Thecc1EG021595, Thecc1EG005805, Thecc1EG029729, Thecc1EG011535, Thecc1EG022204, Thecc1EG036418, Thecc1EG012504, Thecc1EG024343, Thecc1EG046708, Thecc1EG041417, Thecc1EG023746, Thecc1EG005934, Thecc1EG035135, Thecc1EG016866, Thecc1EG025511, Thecc1EG020003, Thecc1EG011990, Thecc1EG020494, Thecc1EG007803, Thecc1EG043375, Thecc1EG000204,
Thecc1EG006134, Thecc1EG023381, Thecc1EG002218, Thecc1EG035385, Thecc1EG037010, Thecc1EG006103, Thecc1EG017280, Thecc1EG015351, Thecc1EG034306, Thecc1EG005973, Thecc1EG031883, Thecc1EG039339, Thecc1EG002711, Thecc1EG037707, Thecc1EG042016, Thecc1EG023447, Thecc1EG020480, Thecc1EG011557, Thecc1EG016454, Thecc1EG033971, Thecc1EG000905, Thecc1EG033298, Thecc1EG042794, Thecc1EG015295, Thecc1EG022285,
Thecc1EG011324, Thecc1EG037473, Thecc1EG033804, Thecc1EG023795, Thecc1EG011039, Thecc1EG041120, Thecc1EG029820, Thecc1EG022315, Thecc1EG014800, Thecc1EG041709, Thecc1EG005045, Thecc1EG004431, Thecc1EG027787, Thecc1EG014732, Thecc1EG031784, Thecc1EG016352, Thecc1EG002490, Thecc1EG039356, Thecc1EG020681, Thecc1EG006431, Thecc1EG042277, Thecc1EG024747, Thecc1EG039118, Thecc1EG004574, Thecc1EG000692,
Thecc1EG024820, Thecc1EG031256, Thecc1EG038888, Thecc1EG023049, Thecc1EG011445, Thecc1EG026068, Thecc1EG030261, Thecc1EG033176, Thecc1EG011867, Thecc1EG011511, Thecc1EG041654, Thecc1EG014245, Thecc1EG007720, Thecc1EG000266, Thecc1EG034751, Thecc1EG042092, Thecc1EG034001, Thecc1EG014726, Thecc1EG035348, Thecc1EG015157, Thecc1EG003990, Thecc1EG005673, Thecc1EG044779, Thecc1EG021442, Thecc1EG005827,
Thecc1EG019849, Thecc1EG010030, Thecc1EG019716, Thecc1EG034060, Thecc1EG020969, Thecc1EG019091, Thecc1EG024457, Thecc1EG023033, Thecc1EG027306, Thecc1EG001977, Thecc1EG045593, Thecc1EG014815, Thecc1EG032298, Thecc1EG044513, Thecc1EG019664, Thecc1EG011280, Thecc1EG027416, Thecc1EG007980, Thecc1EG014711, Thecc1EG031229, Thecc1EG030529, Thecc1EG030317, Thecc1EG002007, Thecc1EG043066, Thecc1EG028622,
Thecc1EG013070, Thecc1EG015523, Thecc1EG025523, Thecc1EG027079, Thecc1EG011992, Thecc1EG001266, Thecc1EG038871, Thecc1EG011799, Thecc1EG028440, Thecc1EG045263, Thecc1EG017007, Thecc1EG027154, Thecc1EG036007, Thecc1EG012291, Thecc1EG041728, Thecc1EG016509, Thecc1EG004519, Thecc1EG034381, Thecc1EG010807, Thecc1EG034011, Thecc1EG025534, Thecc1EG006333, Thecc1EG041942, Thecc1EG037723, Thecc1EG020362,
Thecc1EG018667, Thecc1EG022720, Thecc1EG010237, Thecc1EG020346, Thecc1EG041062, Thecc1EG029042, Thecc1EG022171, Thecc1EG006130, Thecc1EG026286, Thecc1EG037214, Thecc1EG042417, Thecc1EG015309, Thecc1EG018951, Thecc1EG029788, Thecc1EG042613, Thecc1EG018936, Thecc1EG003819, Thecc1EG011633, Thecc1EG007593, Thecc1EG042267, Thecc1EG001350, Thecc1EG003070, Thecc1EG029437, Thecc1EG016805, Thecc1EG034262,
Thecc1EG018684, Thecc1EG037828, Thecc1EG020012, Thecc1EG011312, Thecc1EG042703, Thecc1EG001806, Thecc1EG026959, Thecc1EG029120, Thecc1EG015909, Thecc1EG037464, Thecc1EG037086, Thecc1EG028589, Thecc1EG033529, Thecc1EG038624, Thecc1EG027303, Thecc1EG004901, Thecc1EG004951, Thecc1EG046311, Thecc1EG023237, Thecc1EG012221, Thecc1EG010361, Thecc1EG007152, Thecc1EG016350, Thecc1EG037413, Thecc1EG033990,
Thecc1EG003148, Thecc1EG041690, Thecc1EG006612, Thecc1EG007146, Thecc1EG033178, Thecc1EG005825, Thecc1EG016015, Thecc1EG006958, Thecc1EG030739, Thecc1EG002078, Thecc1EG040883, Thecc1EG014797, Thecc1EG016234, Thecc1EG045590, Thecc1EG001535, Thecc1EG043496, Thecc1EG016730, Thecc1EG018937, Thecc1EG041153, Thecc1EG006796, Thecc1EG008162, Thecc1EG035153, Thecc1EG005939, Thecc1EG007648, Thecc1EG041790,
Thecc1EG000487, Thecc1EG026069, Thecc1EG002134, Thecc1EG006334, Thecc1EG043962, Thecc1EG019917, Thecc1EG042806, Thecc1EG007592, Thecc1EG034523, Thecc1EG020352, Thecc1EG002352, Thecc1EG016464, Thecc1EG003968, Thecc1EG019367, Thecc1EG037281, Thecc1EG004898, Thecc1EG023382, Thecc1EG037198, Thecc1EG000941, Thecc1EG011985, Thecc1EG012358, Thecc1EG042629, Thecc1EG042498, Thecc1EG038000, Thecc1EG023436,
Thecc1EG006679, Thecc1EG032121, Thecc1EG035012, Thecc1EG011639, Thecc1EG031789, Thecc1EG030213, Thecc1EG004804, Thecc1EG018518, Thecc1EG031798, Thecc1EG041150, Thecc1EG003153, Thecc1EG041677, Thecc1EG020279, Thecc1EG032120, Thecc1EG038245, Thecc1EG015603, Thecc1EG006109, Thecc1EG031657, Thecc1EG015227, Thecc1EG002199, Thecc1EG045840, Thecc1EG016444, Thecc1EG017542, Thecc1EG009695, Thecc1EG003188,
Thecc1EG046392, Thecc1EG020004, Thecc1EG004163, Thecc1EG046391, Thecc1EG016640, Thecc1EG030031, Thecc1EG021730, Thecc1EG029137, Thecc1EG022043, Thecc1EG036749, Thecc1EG023777, Thecc1EG005855, Thecc1EG028909, Thecc1EG004456, Thecc1EG017190, Thecc1EG037894, Thecc1EG022008, Thecc1EG020035, Thecc1EG029866, Thecc1EG016485, Thecc1EG002185, Thecc1EG043228, Thecc1EG016802, Thecc1EG030453, Thecc1EG005786,
Thecc1EG010628, Thecc1EG023529, Thecc1EG012813, Thecc1EG037593, Thecc1EG042300, Thecc1EG034552, Thecc1EG027333, Thecc1EG024810, Thecc1EG036498, Thecc1EG024862, Thecc1EG042843, Thecc1EG043265, Thecc1EG038308, Thecc1EG021543, Thecc1EG041419, Thecc1EG035650, Thecc1EG029157, Thecc1EG003989, Thecc1EG030454, Thecc1EG025987, Thecc1EG017189, Thecc1EG025438, Thecc1EG022113, Thecc1EG025734, Thecc1EG008728,
Thecc1EG025712, Thecc1EG006327, Thecc1EG013708, Thecc1EG030378, Thecc1EG025719, Thecc1EG025527, Thecc1EG010176, Thecc1EG022481, Thecc1EG028719, Thecc1EG011357, Thecc1EG006116, Thecc1EG033950, Thecc1EG002422, Thecc1EG036639, Thecc1EG008181, Thecc1EG031797, Thecc1EG033572, Thecc1EG007248, Thecc1EG004585, Thecc1EG014060, Thecc1EG006500, Thecc1EG025986, Thecc1EG034337, Thecc1EG011912, Thecc1EG030781,
Thecc1EG000203, Thecc1EG007045, Thecc1EG040409, Thecc1EG011878, Thecc1EG036276, Thecc1EG042728, Thecc1EG044590, Thecc1EG001263, Thecc1EG038168, Thecc1EG019383, Thecc1EG020783, Thecc1EG020993, Thecc1EG041494, Thecc1EG034532, Thecc1EG001088, Thecc1EG005404, Thecc1EG039709, Thecc1EG024389, Thecc1EG006228, Thecc1EG025352, Thecc1EG030952, Thecc1EG037177, Thecc1EG023861, Thecc1EG041364, Thecc1EG026026,
Thecc1EG029672, Thecc1EG044210, Thecc1EG036483, Thecc1EG031680, Thecc1EG035044, Thecc1EG025440, Thecc1EG020257, Thecc1EG024732, Thecc1EG000445, Thecc1EG027108, Thecc1EG014897, Thecc1EG029329
